Organism: Azospirillum oryzae. Proteins placed by automatic annotation (unreviewed entries).

Member: glutathione gamma-glutamate hydrolase (EC 3.4.19.13); gamma-glutamyltransferase (EC 2.3.2.2). Genes: ggt (HUE56_06985, A0A6N1AFC0)
  an S-substituted glutathione + H2O = an S-substituted L-cysteinylglycine + L-glutamate [RHEA:59468]
  glutathione + H2O = L-cysteinylglycine + L-glutamate [RHEA:28807]
  an N-terminal (5-L-glutamyl)-[peptide] + an alpha-amino acid = 5-L-glutamyl amino acid + an N-terminal L-alpha-aminoacyl-[peptide] [RHEA:23904]

Pathway: glutathione metabolism (sulfur metabolism) in Azospirillum oryzae.
